Organism: Mycetocola tolaasinivorans. Proteins placed by automatic annotation (unreviewed entries).

Sub-pathway: XMP from IMP
Step 1 of 1: IMP dehydrogenase (EC 1.1.1.205). Genes: guaB (D9V32_02055, A0A3L7AD11)
  IMP + NAD(+) + H2O = XMP + NADH + H(+) [RHEA:11708]

Pathway: XMP biosynthesis via de novo pathway (purine metabolism) in Mycetocola tolaasinivorans.
